Organism: Chondrus crispus
Source: MapMan bin assignment (Mercator4 X4, Ensembl Plants 39)

Component (1):
CHC_T00002663001

MapMan bin: RNA processing > RNA modification > rRNA/tRNA methylation > TRM9-TRM112 tRNA uridine-methyltransferase complex
Identifier: 16.7.7.9
Parent bin: RNA processing > RNA modification > rRNA/tRNA methylation
Child terms with annotated genes: RNA processing > RNA modification > rRNA/tRNA methylation > TRM9-TRM112 tRNA uridine-methyltransferase complex > TRM9 component (1)
